# Chromatin organisation > nucleosome remodeling > ISWI chromatin remodeling complexes > ISWI-CRA complex > component ARID5

Organism: Trifolium pratense
Source: MapMan bin assignment (PLAZA 5.0)

Genes assigned to this bin (2):
- TPR.G18148
- TPR.G26875

Identifier: 12.4.2.3.2
Parent bin: Chromatin organisation > nucleosome remodeling > ISWI chromatin remodeling complexes > ISWI-CRA complex
